Pathway: Galactose metabolism - Pseudomonas coronafaciens pv. oryzae
KEGG pathway pcof00052
Organism: Pseudomonas coronafaciens pv. oryzae (Prokaryotes > Bacteria > other Gammaproteobacteria > Pseudomonas)
Genes are placed on KEGG's reference pathway by orthology. The organism may not use every step.
Class: Metabolism > Carbohydrate metabolism

Galactonate degradation, De Ley-Doudoroff pathway, galactonate => glycerate-3P (module M00552, complete in this genome)
1) D-Galactonate => 2-Dehydro-3-deoxy-D-galactonate. D-Galactonate <=> 2-Dehydro-3-deoxy-D-galactonate + H2O (R03033, EC 4.2.1.6). Catalysed by galactonate dehydratase: dgoD (POR16_09060).
2) 2-Dehydro-3-deoxy-D-galactonate => 2-Dehydro-3-deoxy-6-phospho-D-galactonate. ATP + 2-Dehydro-3-deoxy-D-galactonate <=> ADP + 2-Dehydro-3-deoxy-6-phospho-D-galactonate (R03387, EC 2.7.1.58). Catalysed by 2-dehydro-3-deoxygalactonokinase: POR16_09050.
3) 2-Dehydro-3-deoxy-6-phospho-D-galactonate => D-Glyceraldehyde 3-phosphate. 2-Dehydro-3-deoxy-6-phospho-D-galactonate <=> Pyruvate + D-Glyceraldehyde 3-phosphate (R01064, EC 4.1.2.21). Catalysed by 2-dehydro-3-deoxyphosphogalactonate aldolase: POR16_09055.
4) D-Glyceraldehyde 3-phosphate => 3-Phospho-D-glyceroyl phosphate. D-Glyceraldehyde 3-phosphate + Orthophosphate + NAD+ <=> 3-Phospho-D-glyceroyl phosphate + NADH + H+ (R01061, EC 1.2.1.12). Catalysed by glyceraldehyde 3-phosphate dehydrogenase (phosphorylating): POR16_08590, gap (POR16_18720).
5) 3-Phospho-D-glyceroyl phosphate => 3-Phospho-D-glycerate. ATP + 3-Phospho-D-glycerate <=> ADP + 3-Phospho-D-glyceroyl phosphate (R01512, EC 2.7.2.3). Catalysed by phosphoglycerate kinase: pgk (POR16_23570).

Galactose degradation, Leloir pathway, galactose => alpha-D-glucose-1P (module M00632, partly present)
1) D-Galactose <=> alpha-D-Galactose (R10619, EC 5.1.3.3). Catalysed by aldose 1-epimerase: POR16_11210, POR16_19700.
2) alpha-D-Galactose => alpha-D-Galactose 1-phosphate. Reaction R01092. No gene is listed for this step.
3) alpha-D-Galactose 1-phosphate + UDP-glucose <=> UDP-alpha-D-galactose + D-Glucose 1-phosphate. Reaction R00955. No gene is listed for this step.
4) UDP-alpha-D-galactose <=> UDP-glucose. UDP-glucose <=> UDP-alpha-D-galactose (R00291, EC 5.1.3.2). Catalysed by UDP-glucose 4-epimerase: POR16_21730.

Further reactions
- Galactitol => D-Tagatose. Galactitol + NAD+ <=> D-Tagatose + NADH + H+ (R02928, EC 1.1.1.16). Catalysed by galactitol 2-dehydrogenase / sorbitol dehydrogenase: POR16_23670.
- D-Galactose => D-Galactono-1,4-lactone. D-Galactose + NAD+ <=> D-Galactono-1,4-lactone + NADH + H+ (R01094, EC 1.1.1.48). Catalysed by D-galactose 1-dehydrogenase: POR16_03360.
- D-Galactose => D-Galactono-1,4-lactone. D-Galactose + NADP+ <=> D-Galactono-1,4-lactone + NADPH + H+ (R01097, EC 1.1.1.48). Catalysed by D-galactose 1-dehydrogenase: POR16_03360.
- alpha-D-Glucose <=> alpha-D-Glucose 6-phosphate. ATP + alpha-D-Glucose <=> ADP + alpha-D-Glucose 6-phosphate (R01786, EC 2.7.1.2). Catalysed by glucokinase: POR16_18710.
- Sucrose => D-Glucose + D-Fructose. Sucrose + H2O <=> D-Fructose + D-Glucose (R00801, EC 3.2.1.26). Catalysed by beta-fructofuranosidase: POR16_00280.
- Raffinose => Melibiose. Raffinose + H2O <=> Melibiose + D-Fructose (R02410, EC 3.2.1.26). Catalysed by beta-fructofuranosidase: POR16_00280.
- Stachyose => D-Gal alpha 1->6D-Gal alpha 1->6D-Glucose. Stachyose + H2O <=> D-Gal alpha 1->6D-Gal alpha 1->6D-Glucose + D-Fructose (R03635, EC 3.2.1.26). Catalysed by beta-fructofuranosidase: POR16_00280.
- D-Glucose 1-phosphate <=> UDP-glucose. UTP + D-Glucose 1-phosphate <=> Diphosphate + UDP-glucose (R00289, EC 2.7.7.9). Catalysed by UTP--glucose-1-phosphate uridylyltransferase: galU (POR16_13325).
- D-Glucose 1-phosphate <=> alpha-D-Glucose 6-phosphate (R00959, EC 5.4.2.2). Catalysed by phosphoglucomutase: POR16_13075; phosphomannomutase / phosphoglucomutase: POR16_00155.

Modules complete in this genome
- Galactonate degradation, De Ley-Doudoroff pathway, galactonate => glycerate-3P (M00552)
